Membrane Lipid Metabolism in Anaeroarcus burkinensis DSM 6283
Subsystem of EMBL GEMs Anaeroarcus burkinensis DSM 6283, a genome-scale metabolic model of Anaeroarcus burkinensis DSM 6283. It holds 33 reactions and 8 genes.
The model file names no subsystems; reactions are grouped by the subsystem or pathway that their identifiers have in BiGG, VMH, KEGG or MetaCyc, so a group may be only a fragment of its pathway.

reaction | equation | compartment | EC | gene rule | PMID
ACOAD1f: Acyl-CoA dehydrogenase (butanoyl-CoA) | Butanoyl-CoA + FAD ⇌ Crotonoyl-CoA + FADH2 | cytosol | 1.3.99.3 | - | -
ECOAH1: 3-hydroxyacyl-CoA dehydratase (3-hydroxybutanoyl-CoA) | (S)-3-Hydroxybutanoyl-CoA ⇌ Crotonoyl-CoA + H2O | cytosol | 4.2.1.55 | - | -
ACOAD2f: Acyl-CoA dehydrogenase (hexanoyl-CoA) | FAD + Hexanoyl-CoA (n-C6:0CoA) ⇌ FADH2 + Trans-Hex-2-enoyl-CoA | cytosol | 1.3.99.3 | - | -
ACOAD6f: Acyl-CoA dehydrogenase (tetradecanoyl-CoA) | FAD + Tetradecanoyl-CoA (n-C14:0CoA) ⇌ FADH2 + Trans-Tetradec-2-enoyl-CoA | cytosol | 1.3.99.3 | - | -
CTECOAI6: 3-cis-2-trans-enoyl-CoA isomerase | Tetradecenoyl-CoA (n-C14:1CoA) ⇌ Trans-Tetradec-2-enoyl-CoA | cytosol | 5.3.3.8 | WP_051296473.1 | -
ACOAD8f: Acyl-CoA dehydrogenase (octadecanoyl-CoA) | FAD + Stearoyl-CoA (n-C18:0CoA) ⇌ FADH2 + Trans-Octadec-2-enoyl-CoA | cytosol | - | - | -
CTECOAI8: 3-cis-2-trans-enoyl-CoA isomerase | Octadecenoyl-CoA (n-C18:1CoA) ⇌ Trans-Octadec-2-enoyl-CoA | cytosol | 5.3.3.8 | WP_051296473.1 | -
ECOAH8: 3-hydroxyacyl-CoA dehydratase (3-hydroxyoctadecanoyl-CoA) | (S)-3-Hydroxyoctadecanoyl-CoA ⇌ H2O + Trans-Octadec-2-enoyl-CoA | cytosol | 4.2.1.134 | - | -
CTECOAI7: 3-cis-2-trans-enoyl-CoA isomerase | Hexadecenoyl-CoA (n-C16:1CoA) ⇌ Trans-Hexadec-2-enoyl-CoA | cytosol | 5.3.3.8 | WP_051296473.1 | -
ECOAH7: 3-hydroxyacyl-CoA dehydratase (3-hydroxyhexadecanoyl-CoA) | (S)-3-Hydroxyhexadecanoyl-CoA ⇌ H2O + Trans-Hexadec-2-enoyl-CoA | cytosol | 4.2.1.74 | - | -
ECOAH4: 3-hydroxyacyl-CoA dehydratase (3-hydroxydecanoyl-CoA) | (S)-3-Hydroxydecanoyl-CoA ⇌ Trans-Dec-2-enoyl-CoA + H2O | cytosol | 4.2.1.74 | - | -
HACD1i: 3-hydroxyacyl-CoA dehydrogenase (acetoacetyl-CoA) | (S)-3-Hydroxybutanoyl-CoA + NAD+ → Acetoacetyl-CoA + H+ + NADH | cytosol | 1.1.1.35 | WP_051296473.1 | -
ACACT1r: Acetyl-CoA C-acetyltransferase | 2 Acetyl-CoA ⇌ Acetoacetyl-CoA + CoA | cytosol | 2.3.1.9 | WP_027938428.1 | -
HACD4i: 3-hydroxyacyl-CoA dehydrogenase (3-oxodecanoyl-CoA) | (S)-3-Hydroxydecanoyl-CoA + NAD+ → 3-Oxodecanoyl-CoA + H+ + NADH | cytosol | 1.1.1.35 | WP_051296473.1 | -
HACD5i: 3-hydroxyacyl-CoA dehydrogenase (3-oxododecanoyl-CoA) | (S)-3-Hydroxydodecanoyl-CoA + NAD+ → 3-Oxododecanoyl-CoA + H+ + NADH | cytosol | 1.1.1.35 | WP_051296473.1 | -
HACD7i: 3-hydroxyacyl-CoA dehydrogenase (3-oxohexadecanoyl-CoA) | (S)-3-Hydroxyhexadecanoyl-CoA + NAD+ → 3-Oxohexadecanoyl-CoA + H+ + NADH | cytosol | 1.1.1.35 | WP_051296473.1 | -
ACACT7r: Acetyl-CoA C-acyltransferase (tetradecanoyl-CoA) (r) | Acetyl-CoA + Tetradecanoyl-CoA (n-C14:0CoA) ⇌ 3-Oxohexadecanoyl-CoA + CoA | cytosol | 2.3.1.9 | - | -
HACD8i: 3-hydroxyacyl-CoA dehydrogenase (3-oxooctadecanoyl-CoA) | (S)-3-Hydroxyoctadecanoyl-CoA + NAD+ → 3-Oxooctadecanoyl-CoA + H+ + NADH | cytosol | 1.1.1.35 | WP_051296473.1 | -
ACACT8r: Acetyl-CoA acyltransferase (hexadecanoyl-CoA), (r) | 3-Oxooctadecanoyl-CoA + CoA ⇌ Acetyl-CoA + Palmitoyl-CoA (n-C16:0CoA) | cytosol | - | - | -
ACACT3r: Acetyl-CoA C-acyltransferase (hexanoyl-CoA) (r) | Acetyl-CoA + Hexanoyl-CoA (n-C6:0CoA) ⇌ 3-Oxooctanoyl-CoA + CoA | cytosol | 2.3.1.9 | - | -
HACD3: 3-hydroxyacyl-CoA dehydrogenase (3-oxooctanoyl-CoA) | 3-Oxooctanoyl-CoA + H+ + NADH ⇌ (S)-3-Hydroxyoctanoyl-CoA + NAD+ | cytosol | 1.1.1.35 | - | -
HACD3i: 3-hydroxyacyl-CoA dehydrogenase (3-oxooctanoyl-CoA) | (S)-3-Hydroxyoctanoyl-CoA + NAD+ → 3-Oxooctanoyl-CoA + H+ + NADH | cytosol | 1.1.1.35 | WP_051296473.1 | -
ACACT6r: Acetyl-CoA C-acyltransferase (dodecanoyl-CoA) (r) | Acetyl-CoA + Dodecanoyl-CoA (n-C12:0CoA) ⇌ 3-Oxotetradecanoyl-CoA + CoA | cytosol | 2.3.1.9 | - | -
HACD6: 3-hydroxyacyl-CoA dehydrogenase (3-oxotetradecanoyl-CoA) | 3-Oxotetradecanoyl-CoA + H+ + NADH ⇌ (S)-3-Hydroxytetradecanoyl-CoA + NAD+ | cytosol | 1.1.1.35 | - | -
HACD6i: 3-hydroxyacyl-CoA dehydrogenase (3-oxotetradecanoyl-CoA) | (S)-3-Hydroxytetradecanoyl-CoA + NAD+ → 3-Oxotetradecanoyl-CoA + H+ + NADH | cytosol | 1.1.1.35 | WP_051296473.1 | -
ACCOAC: Acetyl-CoA carboxylase | Acetyl-CoA + ATP + Bicarbonate → ADP + H+ + Malonyl-CoA + Phosphate | cytosol | 6.4.1.2 | - | -
MCOATA: Malonyl-CoA-ACP transacylase | Acyl carrier protein + Malonyl-CoA ⇌ CoA + Malonyl-[acyl-carrier protein] | cytosol | 2.3.1.86 | WP_027938169.1 or (WP_018702428.1 and WP_027938169.1) | -
KAS14: Beta-ketoacyl-ACP synthase | Acetyl-ACP + H+ + Malonyl-[acyl-carrier protein] → Acyl carrier protein + Acetoacetyl-ACP + CO2 | cytosol | 2.3.1.86 | WP_018702424.1 or WP_027937856.1 or WP_027938167.1 | -
ACOATA: Acetyl-CoA ACP transacylase | Acyl carrier protein + Acetyl-CoA ⇌ Acetyl-ACP + CoA | cytosol | 2.3.1.86 | WP_018702424.1 or WP_018702612.1 or WP_027937856.1 or WP_027938167.1 or (WP_018702428.1 and WP_018702612.1) | -
KAS15: Beta-ketoacyl-ACP synthase (2) | Acetyl-CoA + H+ + Malonyl-[acyl-carrier protein] → Acetoacetyl-ACP + CO2 + CoA | cytosol | 2.3.1.180 | WP_018702424.1 or WP_018702612.1 or WP_027937856.1 or WP_027938167.1 | -
MACPD: Malonyl-ACP decarboxylase | H+ + Malonyl-[acyl-carrier protein] → Acetyl-ACP + CO2 | cytosol | 4.1.1.87 | WP_018702424.1 or WP_027937856.1 or WP_027938167.1 | -
HACD2: 3-hydroxyacyl-CoA dehydrogenase (3-oxohexanoyl-CoA) | 3-Oxohexanoyl-CoA + H+ + NADH ⇌ (S)-3-Hydroxyhexanoyl-CoA + NAD+ | cytosol | 1.1.1.35 | - | -
HACD2i: 3-hydroxyacyl-CoA dehydrogenase (3-oxohexanoyl-CoA) | (S)-3-Hydroxyhexanoyl-CoA + NAD+ → 3-Oxohexanoyl-CoA + H+ + NADH | cytosol | 1.1.1.35 | WP_051296473.1 | -

Genes: WP_027938428.1, WP_018702424.1, WP_018702612.1, WP_027937856.1, WP_027938167.1, WP_018702428.1, WP_051296473.1, WP_027938169.1